Organism: Saccharomonospora viridis DSM 43017. Proteins placed by automatic annotation (unreviewed entries).

Sub-pathway: CDP-diacylglycerol from sn-glycerol 3-phosphate
Step 3 of 3: phosphatidate cytidylyltransferase (EC 2.7.7.41). Genes: Svir_09930 (C7MYA2)
  a 1,2-diacyl-sn-glycero-3-phosphate + CTP + H(+) = a CDP-1,2-diacyl-sn-glycerol + diphosphate [RHEA:16229]

Pathway: CDP-diacylglycerol biosynthesis (phospholipid metabolism) in Saccharomonospora viridis DSM 43017.
